A KEGG organism pathway
Organism: Marivirga salinarum (Prokaryotes > Bacteria > Bacteroidota > Marivirga)
Projected from a reference pathway through KEGG orthologs, so not all of it need apply to this organism.
Only part of this genome's gene assignments is listed here.

Reactions:
CDP-diacylglycerol => Phosphatidylserine. CDP-diacylglycerol + L-Serine <=> CMP + Phosphatidylserine (R01800, EC 2.7.8.8). Catalysed by CDP-diacylglycerol---serine O-phosphatidyltransferase: pssA (QYS49_00215).

Name of this pathway: Glycerophospholipid metabolism - Marivirga salinarum
KEGG pathway msaa00564
Class: Metabolism > Lipid metabolism

Modules complete in this genome:
Phosphatidylethanolamine (PE) biosynthesis, PA => PS => PE (M00093)
